Organism: Spartinivicinus marinus. Proteins placed by automatic annotation (unreviewed entries).

Member: ribonucleoside-diphosphate reductase (EC 1.17.4.1). Genes: nrdA (H0A36_13965, A0A853I678)
  a 2'-deoxyribonucleoside 5'-diphosphate + [thioredoxin]-disulfide + H2O = a ribonucleoside 5'-diphosphate + [thioredoxin]-dithiol [RHEA:23252]
Other members. Genes: nrdB (H0A36_13970, A0A853I144)

Pathway: DNA replication (genetic information processing) in Spartinivicinus marinus.
